MapMan bin: Cell wall organisation > cellulose > cellulose synthase complex (CSC)
Species: Helianthus annuus
Database: MapMan bin assignment (PLAZA 5.0)
Identifier: 21.1.1
Parent bin: Cell wall organisation > cellulose
Child terms with annotated genes: Cell wall organisation > cellulose > cellulose synthase complex (CSC) > CSC components (21); Cell wall organisation > cellulose > cellulose synthase complex (CSC) > CSC assembly (2); Cell wall organisation > cellulose > cellulose synthase complex (CSC) > CSC trafficking (5); Cell wall organisation > cellulose > cellulose synthase complex (CSC) > microtubule-dependent CSC insertion (22); Cell wall organisation > cellulose > cellulose synthase complex (CSC) > secondary cell wall CSC (3)

Cell wall organisation > cellulose > cellulose synthase complex (CSC) > CSC components (21):
HanXRQChr04g0119891 HanXRQChr04g0108451 HanXRQChr06g0183111 HanXRQChr05g0138271 HanXRQChr17g0538571 HanXRQChr17g0538581 HanXRQChr02g0042681 HanXRQChr05g0162011 HanXRQChr15g0467101 HanXRQChr16g0524501 HanXRQChr01g0002191 HanXRQChr03g0065731 HanXRQChr10g0293541 HanXRQChr01g0026481 HanXRQChr10g0278821 HanXRQChr04g0115811 HanXRQChr01g0031131 HanXRQChr01g0004011 HanXRQChr05g0161991 HanXRQChr03g0090571 HanXRQChr08g0237181

Cell wall organisation > cellulose > cellulose synthase complex (CSC) > CSC assembly (2):
HanXRQChr01g0008741 HanXRQChr10g0288771

Cell wall organisation > cellulose > cellulose synthase complex (CSC) > CSC trafficking (5):
HanXRQChr03g0065491, HanXRQChr09g0245401, HanXRQChr15g0497471, HanXRQChr04g0119551, HanXRQChr03g0065481

Cell wall organisation > cellulose > cellulose synthase complex (CSC) > microtubule-dependent CSC insertion (22):
HanXRQChr02g0048771 HanXRQChr04g0103481 HanXRQChr05g0150771 HanXRQChr05g0153441 HanXRQChr07g0188031 HanXRQChr07g0198741 HanXRQChr09g0254661 HanXRQChr09g0263711 HanXRQChr09g0266181 HanXRQChr09g0267171 HanXRQChr09g0273211 HanXRQChr14g0445551 HanXRQChr14g0449071 HanXRQChr14g0450301 HanXRQChr15g0474561 HanXRQChr15g0485431 HanXRQChr15g0490281 HanXRQChr15g0490291 HanXRQChr15g0490841 HanXRQChr16g0504001 HanXRQChr17g0534291 HanXRQChr17g0534311

Cell wall organisation > cellulose > cellulose synthase complex (CSC) > secondary cell wall CSC (3):
- HanXRQChr04g0125201
- HanXRQChr05g0161081
- HanXRQChr08g0232541
